Organism: Miscanthus sinensis
Source: MapMan bin assignment (PLAZA 5.0)

Movement (10):
Misin12G158500, Misin19G115900, Misin11G157000, Misin07G427400, Misin07G491500, Misin08G281800, Misin02G481400, Misin18G113000, Misin08G220500, Misin01G487700

Tobamovirus multiplication (18):
Misin01G170500, Misin01G273000, MisinT313600, Misin01G275100, Misin08G283800, Misin02G265600, Misin07G445900, Misin02G285400, Misin02G265900, Misin04G005600, Misin03G035600, Misin01G447600, Misin02G485100, Misin07G493400, Misin02G443100, Misin08G242300, Misin01G295900, Misin02G161800

Infection (4):
Misin04G042300, Misin07G547500, Misin08G333900, MisinT185000

MapMan bin: External stimuli response > virus
Identifier: 26.11
Parent bin: External stimuli response
Child terms with annotated genes: External stimuli response > virus > virus movement (10); External stimuli response > virus > tobamovirus multiplication (18); External stimuli response > virus > virus infection (4)
